Nucleotide Salvage Pathway in Deinococcus deserti VCD115
Subsystem of EMBL GEMs Deinococcus deserti VCD115, a genome-scale metabolic model of Deinococcus deserti VCD115. It holds 111 reactions and 64 genes.
The model file names no subsystems; reactions are grouped by the subsystem or pathway that their identifiers have in BiGG, VMH, KEGG or MetaCyc, so a group may be only a fragment of its pathway.

1. 2',3'-cyclic-nucleotide phosphodiesterase (UMP) (periplasm) (23PDE2pp), EC 3.1.4.16
   2',3'-Cyclic UMP + H2O -> 3'-UMP + H+  (periplasm)
   Genes: WP_012693472.1

2. 3'-nucleotidase (UMP) (periplasm) (3NTD2pp), EC 3.1.3.6
   3'-UMP + H2O -> Phosphate + Uridine  (periplasm)
   Genes: WP_012693472.1

3. 2',3'-cyclic-nucleotide phosphodiesterase (CMP) (periplasm) (23PDE4pp), EC 3.1.4.16
   2',3'-Cyclic CMP + H2O -> 3'-cmp + H+  (periplasm)
   Genes: WP_012693472.1

4. 3'-nucleotidase (CMP) (periplasm) (3NTD4pp), EC 3.1.3.6
   3'-cmp + H2O -> Cytidine + Phosphate  (periplasm)
   Genes: WP_012693472.1

5. 2',3'-cyclic-nucleotide phosphodiesterase (AMP) (periplasm) (23PDE7pp), EC 3.1.4.16
   2',3'-Cyclic AMP + H2O -> 3'-AMP + H+  (periplasm)
   Genes: WP_012693472.1

6. 3'-nucleotidase (AMP) (periplasm) (3NTD7pp), EC 3.1.3.6
   3'-AMP + H2O -> Adenosine + Phosphate  (periplasm)
   Genes: WP_012693472.1

7. 2',3'-cyclic-nucleotide phosphodiesterase (GMP) (periplasm) (23PDE9pp), EC 3.1.4.16
   2',3'-Cyclic GMP + H2O -> 3'-GMP + H+  (periplasm)
   Genes: WP_012693472.1

8. 3'-nucleotidase (GMP) (periplasm) (3NTD9pp), EC 3.1.3.6
   3'-GMP + H2O -> Guanosine + Phosphate  (periplasm)
   Genes: WP_012693472.1

9. Adenylate kinase (ADK1), EC 2.7.4.3
   AMP + ATP <-> 2 ADP  (cytosol)
   Genes: WP_012693984.1

10. Adentylate kinase (GTP) (ADK3), EC 2.7.4.4
   AMP + GTP <-> ADP + GDP  (cytosol)
   Genes: WP_012693984.1

11. Adenylate cyclase (ADNCYC), EC 4.6.1.1
   ATP -> CAMP + Diphosphate  (cytosol)

12. 3',5'-cyclic-nucleotide phosphodiesterase (PDE1), EC 3.1.4.53
   CAMP + H2O -> AMP + H+  (cytosol)
   Genes: WP_012693896.1 or WP_012694119.1

13. Ap4A synthetase (AP4AS), EC 2.7.7
   2 ATP + H+ -> P1,P4-Bis(5'-adenosyl) tetraphosphate + Diphosphate  (cytosol)
   Genes: WP_012692462.1

14. Ap4A hydrolase (AP4AH), EC 3.6.1.41
   P1,P4-Bis(5'-adenosyl) tetraphosphate + H2O -> 2 ADP + 2 H+  (cytosol)
   Genes: WP_012693586.1 or WP_012694492.1

15. ATP amine hydrolysis (spontaneous) (ATPHs), EC 3.5.4.18
   ATP + H+ + H2O -> ITP + Ammonium  (cytosol)
   Genes: none (spontaneous)

16. Adentylate kinase (ITP) (ADK4)
   AMP + ITP <-> ADP + IDP  (cytosol)
   Genes: WP_012693984.1

17. Nucleoside-triphosphatase (ITP) (NTP10), EC 3.6.1.5
   H2O + ITP -> H+ + IDP + Phosphate  (cytosol)
   Genes: WP_012692306.1

18. Nucleoside triphosphate pyrophosphorylase (itp) (NTPP9), EC 3.6.1.8
   H2O + ITP -> H+ + IMP + Diphosphate  (cytosol)
   Genes: WP_012692872.1

19. Cytosine deaminase (CSND), EC 3.5.4.1
   Cytosine + H+ + H2O -> Ammonium + Uracil  (cytosol)
   Genes: WP_012692906.1

20. Deoxyuridine phosphorylase (DURIPP), EC 2.4.2.4
   Deoxyuridine + Phosphate <-> 2-Deoxy-D-ribose 1-phosphate + Uracil  (cytosol)
   Genes: WP_012692030.1 or WP_012692954.1

21. Purine-nucleoside phosphorylase (Deoxyadenosine) (PUNP2), EC 2.4.2.1
   Deoxyadenosine + Phosphate <-> 2-Deoxy-D-ribose 1-phosphate + Adenine  (cytosol)
   Genes: WP_012692954.1

22. Purine-nucleoside phosphorylase (Deoxyguanosine) (PUNP4), EC 2.4.2.4
   Deoxyguanosine + Phosphate <-> 2-Deoxy-D-ribose 1-phosphate + Guanine  (cytosol)
   Genes: WP_012692954.1

23. Purine-nucleoside phosphorylase (Deoxyinosine) (PUNP6), EC 2.4.2.4
   Deoxyinosine + Phosphate <-> 2-Deoxy-D-ribose 1-phosphate + Hypoxanthine  (cytosol)
   Genes: WP_012692954.1

24. Thymidine phosphorylase (TMDPP), EC 2.4.2.4
   Phosphate + Thymidine <-> 2-Deoxy-D-ribose 1-phosphate + Thymine  (cytosol)
   Genes: WP_012692030.1

25. Hypoxanthine phosphoribosyltransferase (Hypoxanthine) (HXPRT), EC 2.4.2.8
   Hypoxanthine + 5-Phospho-alpha-D-ribose 1-diphosphate -> IMP + Diphosphate  (cytosol)
   Genes: WP_012693485.1

26. Purine-nucleoside phosphorylase (Inosine) (PUNP5), EC 2.4.2.15
   Inosine + Phosphate <-> Hypoxanthine + Alpha-D-Ribose 1-phosphate  (cytosol)
   Genes: WP_012692954.1

27. Purine-nucleoside phosphorylase (Adenosine) (PUNP1), EC 2.4.2.1
   Adenosine + Phosphate <-> Adenine + Alpha-D-Ribose 1-phosphate  (cytosol)
   Genes: WP_012692954.1

28. Adenine deaminase (ADD), EC 3.5.4.2
   Adenine + H+ + H2O -> Hypoxanthine + Ammonium  (cytosol)
   Genes: WP_012692369.1

29. Adenine phosphoribosyltransferase (ADPT), EC 2.4.2.8
   Adenine + 5-Phospho-alpha-D-ribose 1-diphosphate -> AMP + Diphosphate  (cytosol)
   Genes: WP_012693454.1

30. Purine-nucleoside phosphorylase (Guanosine) (PUNP3), EC 2.4.2.15
   Guanosine + Phosphate <-> Guanine + Alpha-D-Ribose 1-phosphate  (cytosol)
   Genes: WP_012692954.1

31. Guanine phosphoribosyltransferase (GUAPRT), EC 2.4.2.8
   Guanine + 5-Phospho-alpha-D-ribose 1-diphosphate -> GMP + Diphosphate  (cytosol)
   Genes: WP_012693454.1 or WP_012693485.1

32. Guanylate kinase (GMP:ATP) (GK1), EC 2.7.4.8
   ATP + GMP <-> ADP + GDP  (cytosol)
   Genes: WP_012694474.1

33. 5'-nucleotidase (GMP) (NTD9), EC 3.1.3.5
   GMP + H2O -> Guanosine + Phosphate  (cytosol)
   Genes: WP_012693472.1

34. Purine-nucleoside phosphorylase (Xanthosine) (PUNP7), EC 2.4.2.1
   Phosphate + Xanthosine <-> Alpha-D-Ribose 1-phosphate + Xanthine  (cytosol)
   Genes: WP_012692954.1

35. Pyrimidine-nucleoside phosphorylase (uracil) (PYNP2r), EC 2.4.2.3
   Phosphate + Uridine <-> Alpha-D-Ribose 1-phosphate + Uracil  (cytosol)
   Genes: WP_012692030.1

36. Uracil phosphoribosyltransferase (UPPRT), EC 2.4.2.9
   5-Phospho-alpha-D-ribose 1-diphosphate + Uracil -> Diphosphate + UMP  (cytosol)
   Genes: WP_012693220.1 or WP_012693919.1

37. 5'-nucleotidase (UMP) (NTD2), EC 3.1.3.5
   H2O + UMP -> Phosphate + Uridine  (cytosol)
   Genes: WP_012693472.1 or WP_083764247.1

38. Uridine kinase  ATPUridine (URIK1), EC 2.7.1.48
   ATP + Uridine -> ADP + H+ + UMP  (cytosol)
   Genes: WP_012691960.1

39. UMP kinase (UMPK), EC 2.7.4.4
   ATP + UMP <-> ADP + UDP  (cytosol)
   Genes: WP_012692749.1 or WP_012693380.1 or WP_012694372.1

40. Uridine kinase (GTP:Uridine) (URIK2), EC 2.7.1.48
   GTP + Uridine -> GDP + H+ + UMP  (cytosol)
   Genes: WP_012691960.1

41. Xanthine phosphoribosyltransferase (XPPT), EC 2.4.2.8
   5-Phospho-alpha-D-ribose 1-diphosphate + Xanthine -> Diphosphate + Xanthosine 5'-phosphate  (cytosol)
   Genes: WP_012692352.1

42. 5'-nucleotidase (XMP) (NTD10), EC 3.1.3.5
   H2O + Xanthosine 5'-phosphate -> Phosphate + Xanthosine  (cytosol)
   Genes: WP_012693472.1

43. Cytidylate kinase (CMP) (CYTK1), EC 2.7.4.25
   ATP + CMP <-> ADP + CDP  (cytosol)
   Genes: WP_012692749.1 or WP_012694372.1

44. Nucleoside-diphosphate kinase (ATP:CDP) (NDPK3), EC 2.7.4.6
   ATP + CDP <-> ADP + CTP  (cytosol)
   Genes: WP_012692770.1

45. Nucleoside-triphosphatase (CTP) (NTP5), EC 3.6.1.5
   CTP + H2O -> CDP + H+ + Phosphate  (cytosol)
   Genes: WP_012692306.1

46. Pyruvate kinase(4) (PYK4), EC 2.7.1.40
   CDP + H+ + Phosphoenolpyruvate -> CTP + Pyruvate  (cytosol)
   Genes: WP_012691923.1

47. Nucleoside triphosphate pyrophosphorylase (ctp) (NTPP4), EC 3.6.1.8
   CTP + H2O -> CMP + H+ + Diphosphate  (cytosol)
   Genes: WP_012692165.1 or WP_012692872.1

48. Ribonucleoside-diphosphate reductase (CDP) (RNDR3), EC 1.17.4.1
   CDP + Reduced thioredoxin -> DCDP + H2O + Oxidized thioredoxin  (cytosol)
   Genes: WP_012692037.1 or WP_012692423.1 or WP_012693970.1

49. Cytidylate kinase (dCMP) (CYTK2), EC 2.7.4.25
   ATP + DCMP <-> ADP + DCDP  (cytosol)
   Genes: WP_012694372.1

50. Nucleoside-diphosphate kinase (ATP:dCDP) (NDPK7), EC 2.7.4.6
   ATP + DCDP <-> ADP + DCTP  (cytosol)
   Genes: WP_012692770.1

51. DCTP deaminase (DCTPD), EC 3.5.4.13
   DCTP + H+ + H2O -> DUTP + Ammonium  (cytosol)
   Genes: WP_012693759.1

52. DUTP diphosphatase (DUTPDP), EC 3.6.1.23
   DUTP + H2O -> DUMP + H+ + Diphosphate  (cytosol)
   Genes: WP_012692165.1 or WP_012692872.1

53. 5'-nucleotidase (dUMP) (NTD1), EC 3.1.3.89
   DUMP + H2O -> Deoxyuridine + Phosphate  (cytosol)
   Genes: WP_012693472.1 or WP_083764247.1

54. Deoxyuridine kinase (ATP:Deoxyuridine) (DURIK1), EC 2.7.1.21
   ATP + Deoxyuridine -> ADP + DUMP + H+  (cytosol)
   Genes: WP_012692643.1 or WP_012693468.1

55. Thymidylate synthase (TMDS), EC 2.1.1.45
   DUMP + 5,10-Methylenetetrahydrofolate -> 7,8-Dihydrofolate + DTMP  (cytosol)
   Genes: WP_012693016.1 or WP_012694460.1

56. DTMP kinase (DTMPK), EC 2.7.4.9
   ATP + DTMP <-> ADP + DTDP  (cytosol)
   Genes: WP_012693746.1

57. Nucleoside-diphosphate kinase (ATP:dTDP) (NDPK4), EC 2.7.4.6
   ATP + DTDP <-> ADP + DTTP  (cytosol)
   Genes: WP_012692770.1

58. Nucleoside triphosphate pyrophosphorylase (dttp) (NTPP7), EC 3.6.1.19
   DTTP + H2O -> DTMP + H+ + Diphosphate  (cytosol)
   Genes: WP_012692165.1 or WP_012692872.1

59. 5'-nucleotidase (dTMP) (NTD5), EC 3.1.3.89
   DTMP + H2O -> Phosphate + Thymidine  (cytosol)
   Genes: WP_012693472.1 or WP_083764247.1

60. Thymidine kinase (ATP:thymidine) (TMDK1), EC 2.7.1.21
   ATP + Thymidine -> ADP + DTMP + H+  (cytosol)
   Genes: WP_012692643.1 or WP_012693468.1

61. Uridylate kinase (dUMP) (URIDK2r), EC 2.7.4.9
   ATP + DUMP <-> ADP + DUDP  (cytosol)
   Genes: WP_012693380.1

62. Nucleoside-diphosphate kinase (ATP:dUDP) (NDPK6), EC 2.7.4.6
   ATP + DUDP <-> ADP + DUTP  (cytosol)
   Genes: WP_012692770.1

63. Nucleoside triphosphate pyrophosphorylase (dctp) (NTPP3), EC 3.6.1.65
   DCTP + H2O -> DCMP + H+ + Diphosphate  (cytosol)
   Genes: WP_012692165.1 or WP_012692872.1

64. 5'-nucleotidase (dCMP) (NTD3), EC 3.1.3.89
   DCMP + H2O -> Deoxycytidine + Phosphate  (cytosol)
   Genes: WP_012693472.1

65. Deoxycytidine deaminase (DCYTD), EC 3.5.4.5
   Deoxycytidine + H+ + H2O -> Deoxyuridine + Ammonium  (cytosol)
   Genes: WP_012693228.1

66. Diguanylate cyclase (DGUNC)
   2 GTP -> 2 Diphosphate + Cyclic diguanosine monophosphate  (cytosol)
   Genes: WP_012692771.1 or WP_012693095.1 or WP_012693522.1 or WP_012693916.1 or WP_012694408.1 or WP_012694528.1 or WP_012694607.1 or WP_012694689.1 or WP_012694756.1 or WP_012694795.1 or WP_012694964.1 or WP_012695186.1 or WP_012695357.1 or WP_041228057.1 or WP_049760486.1 or WP_083764242.1

67. GTP diphosphohydrolase (GTPH1), EC 3.6.1.5
   GTP + 2 H2O -> GMP + 2 H+ + 2 Phosphate  (cytosol)
   Genes: WP_012693553.1

68. GTP amine hydrolysis (spontaneous) (GTPHs)
   GTP + H+ + H2O -> Ammonium + XTP  (cytosol)
   Genes: none (spontaneous)

69. Nucleoside triphosphate pyrophosphorylase (xtp) (NTPP11), EC 3.6.1.66
   H2O + XTP -> H+ + Diphosphate + Xanthosine 5'-phosphate  (cytosol)
   Genes: WP_041227237.1

70. Insosine kinase (INSK), EC 2.7.1.73
   ATP + Inosine -> ADP + H+ + IMP  (cytosol)

71. Linear diguanylate phosphodiesterase (LDGUNPD)
   H2O + 5-Phosphoguanylyl(3->5)guanosine -> 2 GMP + H+  (cytosol)

72. Nucleoside-diphosphate kinase (ATP:GDP) (NDPK1), EC 2.7.4.6
   ATP + GDP <-> ADP + GTP  (cytosol)
   Genes: WP_012692770.1

73. Nucleoside-diphosphate kinase (ATP:UDP) (NDPK2), EC 2.7.4.6
   ATP + UDP <-> ADP + UTP  (cytosol)
   Genes: WP_012692770.1

74. Nucleoside triphosphate pyrophosphorylase (utp) (NTPP8), EC 3.6.1.8
   H2O + UTP -> H+ + Diphosphate + UMP  (cytosol)
   Genes: WP_012692872.1

75. Nicotinate-nucleotide adenylyltransferase (NNATr), EC 2.7.7.18
   ATP + H+ + Nicotinate D-ribonucleotide <-> Deamino-NAD+ + Diphosphate  (cytosol)
   Genes: WP_012694130.1

76. 5'-nucleotidase (XMP) (NTD10pp), EC 3.1.3.5
   H2O + Xanthosine 5'-phosphate -> Phosphate + Xanthosine  (periplasm)
   Genes: WP_012693394.1

77. 5'-nucleotidase (IMP) (NTD11pp), EC 3.1.3.5
   H2O + IMP -> Inosine + Phosphate  (periplasm)
   Genes: WP_012693394.1

78. 5'-nucleotidase (UMP) (NTD2pp), EC 3.1.3.5
   H2O + UMP -> Phosphate + Uridine  (periplasm)
   Genes: WP_012693394.1

79. 5'-nucleotidase (dCMP) (NTD3pp), EC 3.1.3.89
   DCMP + H2O -> Deoxycytidine + Phosphate  (periplasm)
   Genes: WP_012693394.1

80. 5'-nucleotidase (CMP) (NTD4), EC 3.1.3.91
   CMP + H2O -> Cytidine + Phosphate  (cytosol)
   Genes: WP_012693472.1

81. Cytidine deaminase (CYTD), EC 3.5.4.5
   Cytidine + H+ + H2O -> Ammonium + Uridine  (cytosol)
   Genes: WP_012693228.1

82. ATP:cytidine 5'-phosphotransferase (CYTDK1), EC 2.7.1.48
   ATP + Cytidine -> ADP + CMP + H+  (cytosol)
   Genes: WP_012691960.1

83. Cytidine kinase (GTP) (CYTDK2), EC 2.7.1.48
   Cytidine + GTP -> CMP + GDP + H+  (cytosol)
   Genes: WP_012691960.1

84. 5'-nucleotidase (CMP) (NTD4pp), EC 3.1.3.91
   CMP + H2O -> Cytidine + Phosphate  (periplasm)
   Genes: WP_012693394.1

85. 5'-nucleotidase (dTMP) (NTD5pp), EC 3.1.3.89
   DTMP + H2O -> Phosphate + Thymidine  (periplasm)
   Genes: WP_012693394.1

86. 5'-nucleotidase (dAMP) (NTD6pp), EC 3.1.3.89
   DAMP + H2O -> Deoxyadenosine + Phosphate  (periplasm)
   Genes: WP_012693394.1

87. 5'-nucleotidase (AMP) (NTD7), EC 3.1.3.5
   AMP + H2O -> Adenosine + Phosphate  (cytosol)
   Genes: WP_012693472.1

88. Adenosine kinase (ADNK1), EC 2.7.1.74
   Adenosine + ATP -> ADP + AMP + H+  (cytosol)
   Genes: WP_012693984.1 or WP_012694304.1

89. 5'-nucleotidase (AMP) (NTD7pp), EC 3.1.3.5
   AMP + H2O -> Adenosine + Phosphate  (periplasm)
   Genes: WP_012693394.1

90. 5'-nucleotidase (dGMP) (NTD8pp), EC 3.1.3.89
   DGMP + H2O -> Deoxyguanosine + Phosphate  (periplasm)
   Genes: WP_012693394.1

91. 5'-nucleotidase (GMP) (NTD9pp), EC 3.1.3.5
   GMP + H2O -> Guanosine + Phosphate  (periplasm)
   Genes: WP_012693394.1

92. Nucleoside-triphosphatase (GTP) (NTP3), EC 3.6.5.6
   GTP + H2O -> GDP + H+ + Phosphate  (cytosol)
   Genes: WP_012692306.1

93. Nucleoside triphosphate pyrophosphorylase (gtp) (NTPP2), EC 3.6.1.8
   GTP + H2O -> GMP + H+ + Diphosphate  (cytosol)
   Genes: WP_012692872.1 or WP_012693668.1 or WP_012693682.1 or WP_012693961.1 or WP_012694235.1

94. Nucleoside triphosphate pyrophosphorylase (atp) (NTPP6), EC 3.6.1.8
   ATP + H2O -> AMP + H+ + Diphosphate  (cytosol)
   Genes: WP_012692872.1

95. Pyruvate kinase(2) (PYK2), EC 2.7.1.40
   H+ + Phosphoenolpyruvate + UDP -> Pyruvate + UTP  (cytosol)
   Genes: WP_012691923.1

96. Pyruvate kinase(3) (PYK3), EC 2.7.1.40
   GDP + H+ + Phosphoenolpyruvate -> GTP + Pyruvate  (cytosol)
   Genes: WP_012691923.1

97. Ribonucleoside-diphosphate reductase (ADP) (RNDR1), EC 1.17.4.1
   ADP + Reduced thioredoxin -> DADP + H2O + Oxidized thioredoxin  (cytosol)
   Genes: WP_012692037.1 or WP_012692423.1 or WP_012693970.1

98. Deoxyadenylate kinase (DADK), EC 2.7.4.3
   ATP + DAMP <-> ADP + DADP  (cytosol)
   Genes: WP_012692548.1 or WP_012693984.1

99. Nucleoside-diphosphate kinase (ATP:dADP) (NDPK8), EC 2.7.4.6
   ATP + DADP <-> ADP + DATP  (cytosol)
   Genes: WP_012692770.1

100. DATP amine hydrolysis (spontaneous) (DATPHs)
   DATP + H+ + H2O -> DITP + Ammonium  (cytosol)
   Genes: none (spontaneous)

101. Nucleoside triphosphate pyrophosphorylase (ditp) (NTPP10), EC 3.6.1.66
   DITP + H2O -> DIMP + H+ + Diphosphate  (cytosol)
   Genes: WP_012692872.1 or WP_041227237.1

102. 5'-nucleotidase (dIMP) (NTD12)
   DIMP + H2O -> Deoxyinosine + Phosphate  (cytosol)

103. Nucleoside triphosphate pyrophosphorylase (datp) (NTPP5), EC 3.6.1.19
   DATP + H2O -> DAMP + H+ + Diphosphate  (cytosol)
   Genes: WP_012692872.1

104. 5'-nucleotidase (dAMP) (NTD6), EC 3.1.3.89
   DAMP + H2O -> Deoxyadenosine + Phosphate  (cytosol)
   Genes: WP_012693472.1

105. Ribonucleoside-diphosphate reductase (GDP) (RNDR2), EC 1.17.4.1
   GDP + Reduced thioredoxin -> DGDP + H2O + Oxidized thioredoxin  (cytosol)
   Genes: WP_012692037.1 or WP_012692423.1 or WP_012693970.1

106. Deoxyguanylate kinase (dGMP:ATP) (DGK1), EC 2.7.4.8
   ATP + DGMP <-> ADP + DGDP  (cytosol)
   Genes: WP_012694474.1

107. Nucleoside-diphosphate kinase (ATP:dGDP) (NDPK5), EC 2.7.4.6
   ATP + DGDP <-> ADP + DGTP  (cytosol)
   Genes: WP_012692770.1

108. Nucleoside triphosphate pyrophosphorylase (dgtp) (NTPP1), EC 3.6.1.19
   DGTP + H2O -> DGMP + H+ + Diphosphate  (cytosol)
   Genes: WP_012692872.1 or WP_012693668.1 or WP_012693682.1 or WP_012693961.1 or WP_012694235.1

109. 5'-nucleotidase (dGMP) (NTD8), EC 3.1.3.89
   DGMP + H2O -> Deoxyguanosine + Phosphate  (cytosol)
   Genes: WP_012693472.1

110. Nucleoside triphosphate tripolyhydrolase (NTPTP1), EC 3.1.5.1
   DGTP + H2O -> Deoxyguanosine + Inorganic triphosphate  (cytosol)
   Genes: WP_012693865.1

111. Ribonucleoside-diphosphate reductase (UDP) (RNDR4), EC 1.17.4.1
   Reduced thioredoxin + UDP -> DUDP + H2O + Oxidized thioredoxin  (cytosol)
   Genes: WP_012692037.1 or WP_012692423.1 or WP_012693970.1